Organism: Micromonospora inyonensis. Proteins placed by automatic annotation (unreviewed entries).

Other members. Genes: lspA (GA0074694_2459, A0A1C6RNX8), lspA (GA0074694_3711, A0A1C6S2F5)

Pathway: lipoprotein biosynthesis (signal peptide cleavage) (protein modification) in Micromonospora inyonensis.
